Two-component system - Actinomyces capricornis
KEGG pathway acap02020
Organism: Actinomyces capricornis (Prokaryotes > Bacteria > Actinomycetota > Actinomyces)
Projected from a reference pathway through KEGG orthologs, so not all of it need apply to this organism.
Class: Environmental Information Processing > Signal transduction

[Interactions and regulation (reference wiring, genes placed by orthology)]
  Orthophosphate is linked to MANAM107_13750 [senX3] (relation type not given).
  MANAM107_13750 [senX3] activates MANAM107_13760 [regX3] by phosphorylation.
  MANAM107_13760 [regX3] induces expression of MANAM107_15140 [pstS] and MANAM107_13750 [senX3].
  MANAM107_02050 [desK] activates desR by phosphorylation.
  CO is linked to MANAM107_20660 [devS] (relation type not given).
  MANAM107_20660 [devS] activates MANAM107_20640 [devR] by phosphorylation.
  Nitric oxide is linked to MANAM107_20660 [devS] (relation type not given).
  MANAM107_04870 [mtrB] activates MANAM107_04880 [mtrA] by phosphorylation.
  MANAM107_04880 [mtrA] induces expression of MANAM107_11280 [dnaA].

[Genes]
  MANAM107_13750: two-component sensor histidine kinase [K07768; EC 2.7.13.3]
  MANAM107_13760: DNA-binding response regulator [K07776]
  MANAM107_15140: phosphate-binding protein PstS [K02040]
  MANAM107_06110: hypothetical protein [K08372; EC 3.4.21.-]
  MANAM107_04870: two-component sensor histidine kinase [K07654; EC 2.7.13.3]
  MANAM107_04880: DNA-binding response regulator [K07670]
  MANAM107_11280: hypothetical protein [K02313]
  MANAM107_18490: metal ABC transporter substrate-binding protein [K11601]
  MANAM107_18500: ABC transporter [K11603; EC 7.2.2.5]
  MANAM107_18510: membrane protein [K11602]
  MANAM107_07480: two-component sensor histidine kinase [K18351; EC 2.7.13.3]
  MANAM107_24270: lantibiotic ABC transporter ATP-binding protein [K20490]
  MANAM107_24260: hypothetical protein [K20491]
  MANAM107_10320: anaerobic C4-dicarboxylate transporter [K07792]
  MANAM107_19020: malate dehydrogenase [K00027; EC 1.1.1.38]
  MANAM107_04460: nitrate reductase subunit alpha [K00370; EC 1.7.5.1, 1.7.99.-]
  MANAM107_04470: nitrate reductase subunit beta [K00371; EC 1.7.5.1, 1.7.99.-]
  MANAM107_04490: nitrate reductase subunit gamma [K00374; EC 1.7.5.1, 1.7.99.-]
  MANAM107_04480: nitrate reductase delta subunit [K00373]
  uhpT (MANAM107_16280): hexose-6-phosphate:phosphate antiporter [K07784]
  MANAM107_02050: hypothetical protein [K07778; EC 2.7.13.3]
  desR (MANAM107_02060): DNA-binding response regulator [K07693]
  MANAM107_20660: putative histidine kinase response regulator [K07682; EC 2.7.13.3]
  MANAM107_20640: LuxR family transcriptional regulator [K07695]
  MANAM107_02920: pilus assembly protein CpaF [K02283; EC 7.4.2.8]
  MANAM107_13430: hypothetical protein [K02283; EC 7.4.2.8]
  MANAM107_18180: protein kinase [K02283; EC 7.4.2.8]
  MANAM107_02910: type II secretion system protein F [K12510]
  MANAM107_02900: pilus assembly protein TadB [K12511]
  MANAM107_24530: type I glutamate--ammonia ligase [K01915; EC 6.3.1.2]
  MANAM107_24590: glutamine synthetase [K01915; EC 6.3.1.2]
  MANAM107_13330: transcriptional regulator [K10914]
  MANAM107_20720: putative integral membrane cytochrome D ubiquinol oxidase subunit I CydA [K00425; EC 7.1.1.7]
  cydB (MANAM107_20710): cytochrome c oxidase assembly protein [K00426; EC 7.1.1.7]
  ptpA (MANAM107_12210): phosphotyrosine protein phosphatase [K25307; EC 3.1.3.48]
  MANAM107_00860: UDP-N-acetyl glucosamine 2-epimerase [K01791; EC 5.1.3.14]
  MANAM107_05380: UDP-N-acetyl glucosamine 2-epimerase [K01791; EC 5.1.3.14]
  MANAM107_19150: hypothetical protein [K01791; EC 5.1.3.14]
